A KEGG organism pathway
Organism: Xenopus laevis (African clawed frog) (Eukaryotes > Animals > Amphibians > Anura)
Genes are placed on KEGG's reference pathway by orthology. The organism may not use every step.

Reaction sequence 1:
1. 3-Phospho-D-glycerate <=> 3-Phosphonooxypyruvate. 3-Phospho-D-glycerate + NAD+ <=> 3-Phosphonooxypyruvate + NADH + H+ (R01513, EC 1.1.1.95). Catalysed by D-3-phosphoglycerate dehydrogenase / 2-oxoglutarate reductase: phgdh.S (100037051), phgdh.L (108701731).
2. 3-Phosphonooxypyruvate <=> O-Phospho-L-serine. O-Phospho-L-serine + 2-Oxoglutarate <=> 3-Phosphonooxypyruvate + L-Glutamate (R04173, EC 2.6.1.52). Catalysed by phosphoserine aminotransferase: psat1.L (494700), psat1.S (108706978).
3. O-Phospho-L-serine => L-Serine. O-Phospho-L-serine + H2O <=> L-Serine + Orthophosphate (R00582, EC 3.1.3.3). Catalysed by phosphoserine phosphatase: psph.L (446328), psph.S (108709646).

Reaction sequence 2:
1. Choline => Betaine aldehyde. Choline + Acceptor <=> Betaine aldehyde + Reduced acceptor (R01025, EC 1.1.99.1). Catalysed by choline dehydrogenase: chdh.L (108704026).
2. Betaine aldehyde => Betaine. Betaine aldehyde + NAD+ + H2O <=> Betaine + NADH + 2 H+ (R02565, EC 1.2.1.8). Catalysed by aldehyde dehydrogenase family 7 member A1: aldh7a1.L (447522), aldh7a1.S (108707197). Alternatively: Betaine aldehyde + NADP+ + H2O <=> Betaine + NADPH + 2 H+ (R02566, EC 1.2.1.8). Catalysed by aldehyde dehydrogenase family 7 member A1: aldh7a1.L, aldh7a1.S.

Reaction sequence 3:
1. Glycine + Lipoylprotein <=> [Protein]-S8-aminomethyldihydrolipoyllysine + CO2 (R03425, EC 1.4.4.2). Catalysed by glycine cleavage system P protein (glycine dehydrogenase): gldc.S (379833).
2. [Protein]-S8-aminomethyldihydrolipoyllysine + Tetrahydrofolate <=> Dihydrolipoylprotein + 5,10-Methylenetetrahydrofolate + Ammonia (R04125, EC 2.1.2.10). Catalysed by glycine cleavage system T protein (aminomethyltransferase): amt.L (779328), amt.S (108715028).
3. Dihydrolipoylprotein => Lipoylprotein. Dihydrolipoylprotein + NAD+ <=> Lipoylprotein + NADH + H+ (R03815, EC 1.8.1.4). Catalysed by dihydrolipoyl dehydrogenase: dld.S (380588), dld.L (108711180).
4. From the substrate of step 2: Glycine + Tetrahydrofolate => Ammonia + 5,10-Methylenetetrahydrofolate. Glycine + Tetrahydrofolate + NAD+ <=> 5,10-Methylenetetrahydrofolate + Ammonia + CO2 + NADH + H+ (R01221, EC 1.4.1.27). Catalysed by glycine cleavage system P protein (glycine dehydrogenase): gldc.S; dihydrolipoyl dehydrogenase: dld.S, dld.L; glycine cleavage system T protein (aminomethyltransferase): amt.L, amt.S; glycine cleavage system H protein: gcsh.L (447492), 108714034, 108714035.

Reaction sequence 4:
1. Betaine => N,N-Dimethylglycine. Betaine + L-Homocysteine <=> N,N-Dimethylglycine + L-Methionine (R02821, EC 2.1.1.5). Catalysed by betaine-homocysteine S-methyltransferase: bhmt.L (495275).
2. N,N-Dimethylglycine => Sarcosine. N,N-Dimethylglycine + Tetrahydrofolate + Electron-transferring flavoprotein <=> Sarcosine + 5,10-Methylenetetrahydrofolate + Reduced electron-transferring flavoprotein (R01565, EC 1.5.8.4). Catalysed by dimethylglycine dehydrogenase: dmgdh.L (446949).
3. Sarcosine => Glycine. Sarcosine + Tetrahydrofolate + Electron-transferring flavoprotein <=> Glycine + 5,10-Methylenetetrahydrofolate + Reduced electron-transferring flavoprotein (R00611, EC 1.5.8.3). Catalysed by sarcosine dehydrogenase: sardh.L (108698171).

Reaction sequence 5:
1. L-Serine + L-Homocysteine => L-Cystathionine. L-Serine + L-Homocysteine <=> L-Cystathionine + H2O (R01290, EC 4.2.1.22). Catalysed by cystathionine beta-synthase: cbs.S (446655), cbs.L (380308).
2. L-Cystathionine <=> L-Cysteine. L-Cystathionine + H2O <=> L-Cysteine + Ammonia + 2-Oxobutanoate (R01001, EC 4.4.1.1). Catalysed by cystathionine gamma-lyase: cth.L (494673), cth.S (108715515).

Reaction sequence 6:
1. L-Arginine => Guanidinoacetate. L-Arginine + Glycine <=> L-Ornithine + Guanidinoacetate (R00565, EC 2.1.4.1). Catalysed by glycine amidinotransferase: gatm.L (379386), gatm.S (108712892).
2. Guanidinoacetate => Creatine. S-Adenosyl-L-methionine + Guanidinoacetate <=> S-Adenosyl-L-homocysteine + Creatine (R01883, EC 2.1.1.2). Catalysed by guanidinoacetate N-methyltransferase: gamt.S (380384), gamt.L (733150).
3. Creatine => Phosphocreatine. ATP + Creatine <=> ADP + Phosphocreatine (R01881, EC 2.7.3.2). Catalysed by creatine kinase: ckb.S (108699769), ckmt1b.L (379216), ckb.L (380055), ckmt1b.S (380155); creatine kinase M-type: ckm.S (108700198), ckm.L (379765).
4. Phosphocreatine => Creatinine. Phosphocreatine <=> Creatinine + Orthophosphate (R07420). Non-enzymatic.

Reaction sequence 7 (genes listed for only part of it):
1. Betaine => N,N-Dimethylglycine. Reaction R13016. No gene is listed for this step.
2. N,N-Dimethylglycine => Sarcosine. Reaction R01565 (dmgdh.L), as in step 2 of reaction sequence 4.
3. Sarcosine => Glycine. Sarcosine + H2O + Oxygen <=> Glycine + Formaldehyde + Hydrogen peroxide (R00610, EC 1.5.3.1). Catalysed by sarcosine oxidase / L-pipecolate oxidase: pipox.L (735186).
4. Glycine <=> L-Serine. 5,10-Methylenetetrahydrofolate + Glycine + H2O <=> Tetrahydrofolate + L-Serine (R00945, EC 2.1.2.1). Catalysed by glycine hydroxymethyltransferase: shmt2.L (447193), shmt1.L (380048), shmt2.S (108709854).
5. L-Serine => Pyruvate. L-Serine <=> Pyruvate + Ammonia (R00220, EC 4.3.1.17, 4.3.1.19). Catalysed by threonine dehydratase: srr.S (108703378); L-serine/L-threonine ammonia-lyase: sds.L (100036942), sdsl.S (398771), sds.S (100036931).

Further reactions:
- L-Threonine <=> Glycine. L-Threonine <=> Glycine + Acetaldehyde (R00751, EC 4.1.2.48). Catalysed by threonine aldolase: tha1.L (100037219).
- Glycine => Glyoxylate. Glycine + H2O + Oxygen <=> Glyoxylate + Ammonia + Hydrogen peroxide (R00366, EC 1.4.3.3). Catalysed by D-amino-acid oxidase: dao.L (735104).
- Glycine <=> Sarcosine. S-Adenosyl-L-methionine + Glycine <=> S-Adenosyl-L-homocysteine + Sarcosine (R00367, EC 2.1.1.20). Catalysed by glycine N-methyltransferase: 108717630, gnmt.L (108716567).
- Glycine <=> L-2-Amino-3-oxobutanoic acid. Acetyl-CoA + Glycine <=> CoA + L-2-Amino-3-oxobutanoic acid (R00371, EC 2.3.1.29). Catalysed by glycine C-acetyltransferase: gcat.S (380495), gcat.L (108714550).
- Aminoacetone => Methylglyoxal. Aminoacetone + H2O + Oxygen <=> Methylglyoxal + Ammonia + Hydrogen peroxide (R02529, EC 1.4.3.21, 1.4.3.4). Catalysed by monoamine oxidase: maoa.L (495197), 108708197, maob.S (108709414), maoa.S (108709415), maob.L (446968); primary-amine oxidase: aoc3.L (446874), 108702003, aoc3.S (108702723).
- Glycine <=> Glyoxylate. Glycine + 2-Oxoglutarate <=> Glyoxylate + L-Glutamate (R00372, EC 2.6.1.44). Catalysed by alanine-glyoxylate transaminase / (R)-3-amino-2-methylpropionate-pyruvate transaminase: agxt2.S (108705425), agxt2.L (108718414); alanine-glyoxylate transaminase / serine-glyoxylate transaminase / serine-pyruvate transaminase: agxt.L (398137), agxt.S (108718166).
- Glycine => 5-Aminolevulinate. Succinyl-CoA + Glycine <=> 5-Aminolevulinate + CoA + CO2 (R00830, EC 2.3.1.37). Catalysed by 5-aminolevulinate synthase: alas2.L (447323), alas1.S (444480), alas1.L (398824), alas2.S (495283).
- Glycine <=> L-Allothreonine. L-Allothreonine <=> Glycine + Acetaldehyde (R06171, EC 4.1.2.48). Catalysed by threonine aldolase: tha1.L.
- L-Threonine => 2-Oxobutanoate. L-Threonine <=> 2-Oxobutanoate + Ammonia (R00996, EC 4.3.1.19). Catalysed by threonine dehydratase: srr.S; L-serine/L-threonine ammonia-lyase: sds.L, sdsl.S, sds.S.
- L-Threonine => L-2-Amino-3-oxobutanoic acid. L-Threonine + NAD+ <=> L-2-Amino-3-oxobutanoic acid + NADH + H+ (R01465, EC 1.1.1.103). Catalysed by threonine 3-dehydrogenase: tdh.L (414592), tdh.S (108718292).
- L-Serine <=> Hydroxypyruvate. L-Serine + Pyruvate <=> Hydroxypyruvate + L-Alanine (R00585, EC 2.6.1.51). Catalysed by alanine-glyoxylate transaminase / serine-glyoxylate transaminase / serine-pyruvate transaminase: agxt.L, agxt.S.
- L-Serine <=> Glycine. L-Serine + Glyoxylate <=> Hydroxypyruvate + Glycine (R00588, EC 2.6.1.45). Catalysed by alanine-glyoxylate transaminase / serine-glyoxylate transaminase / serine-pyruvate transaminase: agxt.L, agxt.S.
- L-Serine <=> D-Serine (R00589, EC 5.1.1.18). Catalysed by serine racemase: srr.L (108707966).
- L-Serine => L-Cysteine. L-Serine + Hydrogen sulfide <=> L-Cysteine + H2O (R00891, EC 4.2.1.22). Catalysed by cystathionine beta-synthase: cbs.S, cbs.L.
- D-Glycerate <=> Hydroxypyruvate. D-Glycerate + NAD+ <=> Hydroxypyruvate + NADH + H+ (R01388, EC 1.1.1.81). Catalysed by glyoxylate/hydroxypyruvate reductase: grhpr.S (398631), grhpr.L (414606), grhpr.2.L (398508).
- D-Glycerate <=> Hydroxypyruvate. D-Glycerate + NADP+ <=> Hydroxypyruvate + NADPH + H+ (R01392, EC 1.1.1.79, 1.1.1.81). Catalysed by glyoxylate/hydroxypyruvate reductase: grhpr.S, grhpr.L, grhpr.2.L.
- D-Glycerate => 2-Phospho-D-glycerate. D-Glycerate + ATP <=> 2-Phospho-D-glycerate + ADP (R08572, EC 2.7.1.165). Catalysed by glycerate 2-kinase: glyctk.L (108714617).
- 2-Phospho-D-glycerate <=> 3-Phospho-D-glycerate (R01518, EC 5.4.2.11). Catalysed by 2,3-bisphosphoglycerate-dependent phosphoglycerate mutase: pgam1.S (446644), pgam2.L (379778), pgam1.L (432058), pgam2.S (447767); bisphosphoglycerate/phosphoglycerate mutase: bpgm.S (444279), bpgm.L (444102).

Compounds on the reference map, across all species:
CO2; Ammonia; Pyruvate; Glycine; Glyoxylate; L-Aspartate; L-Serine; L-Tryptophan; L-Cysteine; Tetrahydrofolate; 2-Oxobutanoate; Choline; 5,10-Methylenetetrahydrofolate; Hydroxypyruvate; L-Threonine; 3-Phospho-D-glycerate; Sarcosine; D-Glycerate; L-Homoserine; Creatine; 5-Aminolevulinate; L-Aspartate 4-semialdehyde; Methylglyoxal; Betaine aldehyde; Guanidinoacetate; 2-Phospho-D-glycerate; Betaine; D-Serine; 1,3-Diaminopropane; O-Phospho-L-serine; N,N-Dimethylglycine; O-Phospho-L-homoserine; [Protein]-S8-aminomethyldihydrolipoyllysine; Aminoacetone; Lipoylprotein; L-Cystathionine; Phosphatidylserine; Dihydrolipoylprotein; 4-Phospho-L-aspartate; (R)-1-Aminopropan-2-ol; 3-Phosphonooxypyruvate; L-2,4-Diaminobutanoate; L-2-Amino-3-oxobutanoic acid; L-Allothreonine; Ectoine; N(gamma)-Acetyldiaminobutyrate; 5-Hydroxyectoine; N(alpha)-Acetyl-L-2,4-diaminobutyrate

The pathway described above: Glycine, serine and threonine metabolism - Xenopus laevis (African clawed frog)
KEGG pathway xla00260
Class: Metabolism > Amino acid metabolism

Serine is derived from 3-phospho-D-glycerate, an intermediate of glycolysis, and glycine is derived from serine. Threonine is an essential amino acid, which animals cannot synthesize. In bacteria and plants, threonine is derived from aspartate.

Modules complete in this genome:
- Serine biosynthesis, glycerate-3P => serine (M00020)
- Cysteine biosynthesis, homocysteine + serine => cysteine (M00338)
- Creatine pathway (M00047)
- Betaine biosynthesis, choline => betaine (M00555)
- Glycine cleavage system (M00621)
- Betaine metabolism, animals, betaine => glycine (M00974)

Related pathways:
- Glycolysis / Gluconeogenesis; Citrate cycle (TCA cycle); Purine metabolism; Alanine, aspartate and glutamate metabolism; Cysteine and methionine metabolism; Valine, leucine and isoleucine biosynthesis; Arginine and proline metabolism; D-Amino acid metabolism; Glycerophospholipid metabolism; Sphingolipid metabolism; Pyruvate metabolism; Glyoxylate and dicarboxylate metabolism; Propanoate metabolism; Porphyrin metabolism; Sulfur metabolism

References:
- Nishizuka Y et al. [Cellular Functions and Metabolic Maps] (In Japanese) Tokyo Kagaku Dojin (1997)
- Kuhlmann AU and Bremer E. Osmotically regulated synthesis of the compatible solute ectoine in Bacillus pasteurii and related Bacillus spp. Appl Environ Microbiol 68:772-83 (2002) doi:10.1128/AEM.68.2.772-783.2002
- Canovas D et al. Role of Ngamma-acetyldiaminobutyrate as an enzyme stabilizer and an intermediate in the biosynthesis of hydroxyectoine. Appl Environ Microbiol 65:3774-9 (1999) doi:10.1128/AEM.65.9.3774-3779.1999
- Bursy J et al. Osmotically induced synthesis of the compatible solute hydroxyectoine is mediated by an evolutionarily conserved ectoine hydroxylase. J Biol Chem 282:31147-55 (2007) doi:10.1074/jbc.M704023200
- Garcia-Estepa R et al. The ectD gene, which is involved in the synthesis of the compatible solute hydroxyectoine, is essential for thermoprotection of the halophilic bacterium Chromohalobacter salexigens. J Bacteriol 188:3774-84 (2006) doi:10.1128/JB.00136-06
- Arevalo-Rodriguez M et al. FKBP12 controls aspartate pathway flux in Saccharomyces cerevisiae to prevent toxic intermediate accumulation. Eukaryot Cell 3:1287-96 (2004) doi:10.1128/EC.3.5.1287-1296.2004
- Rees WD and Hay SM. The biosynthesis of threonine by mammalian cells: expression of a complete bacterial biosynthetic pathway in an animal cell. Biochem J 309 ( Pt 3):999-1007 (1995) PMID:7639721
- Jacques SL et al. Characterization of yeast homoserine dehydrogenase, an antifungal target: the invariant histidine 309 is important for enzyme integrity. Biochim Biophys Acta 1544:28-41 (2001) doi:10.1016/S0167-4838(00)00203-X
- Chen X et al. Production of the neuromodulator H2S by cystathionine beta-synthase via the condensation of cysteine and homocysteine. J Biol Chem 279:52082-6 (2004) doi:10.1074/jbc.C400481200
